EXD2: predicted functional interactions
Reactome functional interaction network. Organism: Homo sapiens.

- EXD2 has a predicted functional interaction (classifier score) with PDE12 (0.91).